Pathway: alpha-Linolenic acid metabolism - Sphingobium sp. TKS
KEGG pathway spht00592
Organism: Sphingobium sp. TKS (Prokaryotes > Bacteria > Alphaproteobacteria > Sphingobium)
Genes are placed on KEGG's reference pathway by orthology. The organism may not use every step.
Class: Metabolism > Lipid metabolism

Reactions:
- 3-Oxo-OPC8-CoA => OPC6-CoA. OPC6-CoA + Acetyl-CoA <=> CoA + 3-Oxo-OPC8-CoA (R07891, EC 2.3.1.16). Catalysed by acetyl-CoA acyltransferase: K426_12265, K426_25009.
- 3-Oxo-OPC6-CoA => OPC4-CoA. OPC4-CoA + Acetyl-CoA <=> CoA + 3-Oxo-OPC6-CoA (R07895, EC 2.3.1.16). Catalysed by acetyl-CoA acyltransferase: K426_12265, K426_25009.
- 3-Oxo-OPC4-CoA => (+)-7-Isojasmonic acid CoA. (+)-7-Isojasmonic acid CoA + Acetyl-CoA <=> CoA + 3-Oxo-OPC4-CoA (R07899, EC 2.3.1.16). Catalysed by acetyl-CoA acyltransferase: K426_12265, K426_25009.
- Phosphatidylcholine => (9Z,12Z,15Z)-Octadecatrienoic acid. Phosphatidylcholine + H2O <=> 1-Acyl-sn-glycero-3-phosphocholine + (9Z,12Z,15Z)-Octadecatrienoic acid (R07859, EC 3.1.1.4). Catalysed by phospholipase A1/A2: K426_19265, K426_30100.
- Phosphatidylcholine => (9Z,12Z,15Z)-Octadecatrienoic acid. Phosphatidylcholine + H2O <=> 2-Acyl-sn-glycero-3-phosphocholine + (9Z,12Z,15Z)-Octadecatrienoic acid (R07860, EC 3.1.1.32). Catalysed by phospholipase A1/A2: K426_19265, K426_30100.
